# Fatty acid elongation - Fusarium pseudograminearum
KEGG pathway fpu00062
Organism: Fusarium pseudograminearum (Eukaryotes > Fungi > Ascomycetes > Sordariomycetes)
Genes are placed on KEGG's reference pathway by orthology. The organism may not use every step.
Class: Metabolism > Lipid metabolism

Fatty acid elongation in mitochondria (module M00085, partly present):
Step 1: Acyl-CoA + Acetyl-CoA => 3-Oxoacyl-CoA. Reaction R00391. No gene is listed for this step.
Step 2: 3-Oxoacyl-CoA <=> (3S)-3-Hydroxyacyl-CoA. (3S)-3-Hydroxyacyl-CoA + NAD+ <=> 3-Oxoacyl-CoA + NADH + H+ (R01778, EC 1.1.1.35). Catalysed by 3-hydroxyacyl-CoA dehydrogenase: FPSE_08132.
Step 3: (3S)-3-Hydroxyacyl-CoA <=> trans-2,3-Dehydroacyl-CoA. (3S)-3-Hydroxyacyl-CoA <=> trans-2,3-Dehydroacyl-CoA + H2O (R02685, EC 4.2.1.17). Catalysed by enoyl-CoA hydratase: FPSE_01090, FPSE_07625, FPSE_08414.
Step 4: trans-2,3-Dehydroacyl-CoA => Acyl-CoA. Acyl-CoA + NADP+ <=> trans-2,3-Dehydroacyl-CoA + NADPH + H+ (R07162, EC 1.3.1.38). Catalysed by mitochondrial enoyl-[acyl-carrier protein] reductase / trans-2-enoyl-CoA reductase: FPSE_10171.
Step 5: From the substrate of step 1: Butanoyl-CoA + Acetyl-CoA => 3-Oxohexanoyl-CoA. Reaction R01177. No gene is listed for this step.
Step 6: 3-Oxohexanoyl-CoA <=> (S)-Hydroxyhexanoyl-CoA. (S)-Hydroxyhexanoyl-CoA + NAD+ <=> 3-Oxohexanoyl-CoA + NADH + H+ (R04748, EC 1.1.1.35). Catalysed by 3-hydroxyacyl-CoA dehydrogenase: FPSE_08132.
Step 7: (S)-Hydroxyhexanoyl-CoA <=> trans-Hex-2-enoyl-CoA. (S)-Hydroxyhexanoyl-CoA <=> trans-Hex-2-enoyl-CoA + H2O (R04749, EC 4.2.1.17). Catalysed by enoyl-CoA hydratase: FPSE_01090, FPSE_07625, FPSE_08414.
Step 8: trans-Hex-2-enoyl-CoA => Hexanoyl-CoA. trans-Hex-2-enoyl-CoA + NADPH + H+ <=> Hexanoyl-CoA + NADP+ (R06985, EC 1.3.1.38). Catalysed by mitochondrial enoyl-[acyl-carrier protein] reductase / trans-2-enoyl-CoA reductase: FPSE_10171.
Step 9: Hexanoyl-CoA + Acetyl-CoA => 3-Oxooctanoyl-CoA. Reaction R04747. No gene is listed for this step.
Step 10: 3-Oxooctanoyl-CoA <=> (S)-3-Hydroxyoctanoyl-CoA. (S)-3-Hydroxyoctanoyl-CoA + NAD+ <=> 3-Oxooctanoyl-CoA + NADH + H+ (R04745, EC 1.1.1.35). Catalysed by 3-hydroxyacyl-CoA dehydrogenase: FPSE_08132.
Step 11: (S)-3-Hydroxyoctanoyl-CoA <=> trans-Oct-2-enoyl-CoA. (S)-3-Hydroxyoctanoyl-CoA <=> trans-Oct-2-enoyl-CoA + H2O (R04746, EC 4.2.1.17). Catalysed by enoyl-CoA hydratase: FPSE_01090, FPSE_07625, FPSE_08414.
Step 12: trans-Oct-2-enoyl-CoA => Octanoyl-CoA. Octanoyl-CoA + NADP+ <=> trans-Oct-2-enoyl-CoA + NADPH + H+ (R03776, EC 1.3.1.38). Catalysed by mitochondrial enoyl-[acyl-carrier protein] reductase / trans-2-enoyl-CoA reductase: FPSE_10171.
Step 13: Octanoyl-CoA + Acetyl-CoA => 3-Oxodecanoyl-CoA. Reaction R03778. No gene is listed for this step.
Step 14: 3-Oxodecanoyl-CoA <=> (S)-Hydroxydecanoyl-CoA. (S)-Hydroxydecanoyl-CoA + NAD+ <=> 3-Oxodecanoyl-CoA + NADH + H+ (R04743, EC 1.1.1.35). Catalysed by 3-hydroxyacyl-CoA dehydrogenase: FPSE_08132.
Step 15: (S)-Hydroxydecanoyl-CoA <=> trans-Dec-2-enoyl-CoA. (S)-Hydroxydecanoyl-CoA <=> trans-Dec-2-enoyl-CoA + H2O (R04744, EC 4.2.1.17). Catalysed by enoyl-CoA hydratase: FPSE_01090, FPSE_07625, FPSE_08414.
Step 16: trans-Dec-2-enoyl-CoA => Decanoyl-CoA. Decanoyl-CoA + NADP+ <=> trans-Dec-2-enoyl-CoA + NADPH + H+ (R04753, EC 1.3.1.38). Catalysed by mitochondrial enoyl-[acyl-carrier protein] reductase / trans-2-enoyl-CoA reductase: FPSE_10171.
Step 17: Decanoyl-CoA + Acetyl-CoA => 3-Oxododecanoyl-CoA. Reaction R04742. No gene is listed for this step.
Step 18: 3-Oxododecanoyl-CoA <=> (S)-3-Hydroxydodecanoyl-CoA. (S)-3-Hydroxydodecanoyl-CoA + NAD+ <=> 3-Oxododecanoyl-CoA + NADH + H+ (R04741, EC 1.1.1.35). Catalysed by 3-hydroxyacyl-CoA dehydrogenase: FPSE_08132.
Step 19: (S)-3-Hydroxydodecanoyl-CoA <=> 2-trans-Dodecenoyl-CoA. (S)-3-Hydroxydodecanoyl-CoA <=> 2-trans-Dodecenoyl-CoA + H2O (R04170, EC 4.2.1.17). Catalysed by enoyl-CoA hydratase: FPSE_01090, FPSE_07625, FPSE_08414.
Step 20: 2-trans-Dodecenoyl-CoA => Lauroyl-CoA. Lauroyl-CoA + NADP+ <=> 2-trans-Dodecenoyl-CoA + NADPH + H+ (R03856, EC 1.3.1.38). Catalysed by mitochondrial enoyl-[acyl-carrier protein] reductase / trans-2-enoyl-CoA reductase: FPSE_10171.
Step 21: Lauroyl-CoA + Acetyl-CoA => 3-Oxotetradecanoyl-CoA. Reaction R03858. No gene is listed for this step.
Step 22: 3-Oxotetradecanoyl-CoA <=> (S)-3-Hydroxytetradecanoyl-CoA. (S)-3-Hydroxytetradecanoyl-CoA + NAD+ <=> 3-Oxotetradecanoyl-CoA + NADH (R04739, EC 1.1.1.35). Catalysed by 3-hydroxyacyl-CoA dehydrogenase: FPSE_08132.
Step 23: (S)-3-Hydroxytetradecanoyl-CoA <=> trans-Tetradec-2-enoyl-CoA. (S)-3-Hydroxytetradecanoyl-CoA <=> trans-Tetradec-2-enoyl-CoA + H2O (R04740, EC 4.2.1.17). Catalysed by enoyl-CoA hydratase: FPSE_01090, FPSE_07625, FPSE_08414.
Step 24: trans-Tetradec-2-enoyl-CoA => Tetradecanoyl-CoA. Tetradecanoyl-CoA + NADP+ <=> trans-Tetradec-2-enoyl-CoA + NADPH + H+ (R03989, EC 1.3.1.38). Catalysed by mitochondrial enoyl-[acyl-carrier protein] reductase / trans-2-enoyl-CoA reductase: FPSE_10171.
Step 25: Tetradecanoyl-CoA + Acetyl-CoA => 3-Oxopalmitoyl-CoA. Reaction R03991. No gene is listed for this step.
Step 26: 3-Oxopalmitoyl-CoA <=> (S)-3-Hydroxyhexadecanoyl-CoA. (S)-3-Hydroxyhexadecanoyl-CoA + NAD+ <=> 3-Oxopalmitoyl-CoA + NADH + H+ (R04737, EC 1.1.1.35). Catalysed by 3-hydroxyacyl-CoA dehydrogenase: FPSE_08132.
Step 27: (S)-3-Hydroxyhexadecanoyl-CoA <=> trans-Hexadec-2-enoyl-CoA. (S)-3-Hydroxyhexadecanoyl-CoA <=> trans-Hexadec-2-enoyl-CoA + H2O (R04738, EC 4.2.1.17). Catalysed by enoyl-CoA hydratase: FPSE_01090, FPSE_07625, FPSE_08414.
Step 28: trans-Hexadec-2-enoyl-CoA => Palmitoyl-CoA. Palmitoyl-CoA + NADP+ <=> trans-Hexadec-2-enoyl-CoA + NADPH + H+ (R01278, EC 1.3.1.38). Catalysed by mitochondrial enoyl-[acyl-carrier protein] reductase / trans-2-enoyl-CoA reductase: FPSE_10171.

Further reactions:
Palmitoyl-CoA => Hexadecanoic acid. Palmitoyl-CoA + H2O <=> CoA + Hexadecanoic acid (R01274, EC 3.1.2.22). Catalysed by palmitoyl-protein thioesterase: FPSE_04854.
Malonyl-CoA + Very-long-chain acyl-CoA => Very-long-chain 3-oxoacyl-CoA. Very-long-chain acyl-CoA + Malonyl-CoA <=> Very-long-chain 3-oxoacyl-CoA + CO2 + CoA (R10825, EC 2.3.1.199). Catalysed by fatty acid elongase 3: FPSE_04157.
Very-long-chain 3-oxoacyl-CoA => Very-long-chain (3R)-3-hydroxyacyl-CoA. Very-long-chain (3R)-3-hydroxyacyl-CoA + NADP+ <=> Very-long-chain 3-oxoacyl-CoA + NADPH + H+ (R10826, EC 1.1.1.330). Catalysed by 17beta-estradiol 17-dehydrogenase / very-long-chain 3-oxoacyl-CoA reductase: FPSE_06268.
Very-long-chain (3R)-3-hydroxyacyl-CoA => Very-long-chain trans-2,3-dehydroacyl-CoA. Very-long-chain (3R)-3-hydroxyacyl-CoA <=> Very-long-chain trans-2,3-dehydroacyl-CoA + H2O (R10827, EC 4.2.1.134). Catalysed by very-long-chain (3R)-3-hydroxyacyl-CoA dehydratase: FPSE_01073, FPSE_04001.
Very-long-chain trans-2,3-dehydroacyl-CoA => Long-chain acyl-CoA. Very-long-chain acyl-CoA + NADP+ <=> Very-long-chain trans-2,3-dehydroacyl-CoA + NADPH + H+ (R10828, EC 1.3.1.93). Catalysed by very-long-chain enoyl-CoA reductase: FPSE_06407.

Modules complete in this genome:
Fatty acid elongation in endoplasmic reticulum (M00415)
